L-threonine degradation via oxydo-reductase pathway in Rhizobium grahamii

Class: Amino-acid degradation. Proteins placed by automatic annotation (unreviewed entries).

Sub-pathway: glycine from L-threonine
Step 2 of 2: glycine C-acetyltransferase (EC 2.3.1.29). Genes: kbl (FZ934_10010, A0A5Q0C636)
  glycine + acetyl-CoA = (2S)-2-amino-3-oxobutanoate + CoA [RHEA:20736]
